Amino sugar and nucleotide sugar metabolism - Saimiri boliviensis boliviensis (Bolivian squirrel monkey)
KEGG pathway sbq00520
Organism: Saimiri boliviensis boliviensis (Bolivian squirrel monkey) (Eukaryotes > Animals > Mammals > Primates)
Projected from a reference pathway through KEGG orthologs, so not all of it need apply to this organism.
Class: Metabolism > Carbohydrate metabolism

## UDP-GlcNAc biosynthesis, eukaryotes, Fru-6P => UDP-GlcNAc (module M00892, complete in this genome)
1. D-Fructose 6-phosphate => D-Glucosamine 6-phosphate. L-Glutamine + D-Fructose 6-phosphate <=> L-Glutamate + D-Glucosamine 6-phosphate (R00768, EC 2.6.1.16). Catalysed by glutamine---fructose-6-phosphate transaminase (isomerizing): GFPT1 (101053058), GFPT2 (101027428).
2. D-Glucosamine 6-phosphate => N-Acetyl-D-glucosamine 6-phosphate. Acetyl-CoA + D-Glucosamine 6-phosphate <=> CoA + N-Acetyl-D-glucosamine 6-phosphate (R02058, EC 2.3.1.4). Catalysed by glucosamine-phosphate N-acetyltransferase: GNPNAT1 (101039284), 101049567.
3. N-Acetyl-D-glucosamine 6-phosphate <=> N-Acetyl-alpha-D-glucosamine 1-phosphate (R08193, EC 5.4.2.3). Catalysed by phosphoacetylglucosamine mutase: PGM3 (101040625).
4. N-Acetyl-alpha-D-glucosamine 1-phosphate => UDP-N-acetyl-alpha-D-glucosamine. UTP + N-Acetyl-alpha-D-glucosamine 1-phosphate <=> Diphosphate + UDP-N-acetyl-alpha-D-glucosamine (R00416, EC 2.7.7.23). Catalysed by UDP-N-acetylglucosamine/UDP-N-acetylgalactosamine diphosphorylase: UAP1L1 (101054466), UAP1 (101046300).

## UDP-Glc biosynthesis, Glc => UDP-Glc (module M00549, complete in this genome)
1. alpha-D-Glucose => alpha-D-Glucose 6-phosphate. ATP + alpha-D-Glucose <=> ADP + alpha-D-Glucose 6-phosphate (R01786, EC 2.7.1.1, 2.7.1.2). Catalysed by hexokinase: HK1 (101047051), HKDC1 (101049162), HK2 (101047634), HK3 (101029285); glucokinase: GCK (101027980).
2. alpha-D-Glucose 6-phosphate <=> D-Glucose 1-phosphate. D-Glucose 1-phosphate <=> alpha-D-Glucose 6-phosphate (R00959, EC 5.4.2.2). Catalysed by phosphoglucomutase: PGM1 (101033945); phosphoglucomutase / phosphopentomutase: PGM2 (101031051).
3. D-Glucose 1-phosphate <=> UDP-glucose. UTP + D-Glucose 1-phosphate <=> Diphosphate + UDP-glucose (R00289, EC 2.7.7.9). Catalysed by UTP--glucose-1-phosphate uridylyltransferase: UGP2 (101040416).

## GDP-Man biosynthesis, Man => GDP-Man (module M01015, complete in this genome)
1. D-Mannose => D-Mannose 6-phosphate. ATP + D-Mannose <=> ADP + D-Mannose 6-phosphate (R01326, EC 2.7.1.1). Catalysed by hexokinase: HK1, HKDC1, HK2, HK3.
2. D-Mannose 6-phosphate <=> D-Mannose 1-phosphate (R01818, EC 5.4.2.8). Catalysed by phosphomannomutase: PMM2 (101037165), PMM1 (101030017).
3. D-Mannose 1-phosphate <=> GDP-mannose. GTP + D-Mannose 1-phosphate <=> Diphosphate + GDP-mannose (R00885, EC 2.7.7.13). Catalysed by mannose-1-phosphate guanylyltransferase: GMPPA (101046914), GMPPB (101047504).

## UDP-Gal biosynthesis, Gal => UDP-Gal (module M00554, complete in this genome)
1. alpha-D-Galactose => alpha-D-Galactose 1-phosphate. ATP + alpha-D-Galactose <=> ADP + alpha-D-Galactose 1-phosphate (R01092, EC 2.7.1.6). Catalysed by galactokinase: GALK1 (101035063).
2. alpha-D-Galactose 1-phosphate <=> UDP-alpha-D-galactose. UDP-glucose + alpha-D-Galactose 1-phosphate <=> D-Glucose 1-phosphate + UDP-alpha-D-galactose (R00955, EC 2.7.7.12). Catalysed by UDPglucose--hexose-1-phosphate uridylyltransferase: GALT (101037150).

## GDP-L-Fuc biosynthesis, L-Fuc => GDP-L-Fuc (module M01001, complete in this genome)
1. L-Fucose => L-Fucose 1-phosphate. ATP + L-Fucose <=> ADP + L-Fucose 1-phosphate (R03161, EC 2.7.1.52). Catalysed by fucokinase: FUK (101049340).
2. L-Fucose 1-phosphate <=> GDP-L-fucose. GTP + L-Fucose 1-phosphate <=> Diphosphate + GDP-L-fucose (R01951, EC 2.7.7.30). Catalysed by fucose-1-phosphate guanylyltransferase: FPGT (104652770).

## UDP-Xyl/L-Ara biosynthesis, UDP-Glc => UDP-Xyl => UDP-L-Ala (module M00997, partly present)
1. UDP-glucose => UDP-glucuronate. UDP-glucose + H2O + 2 NAD+ <=> UDP-glucuronate + 2 NADH + 2 H+ (R00286, EC 1.1.1.22). Catalysed by UDPglucose 6-dehydrogenase: UGDH (101036525).
2. UDP-glucuronate => UDP-D-xylose. UDP-glucuronate <=> UDP-D-xylose + CO2 (R01384, EC 4.1.1.35). Catalysed by UDP-glucuronate decarboxylase: UXS1 (101049118).
3. UDP-D-xylose <=> UDP-L-arabinose. Reaction R01473. No gene is listed for this step.

## Further reactions
  N-Acetyl-alpha-D-galactosamine 1-phosphate <=> UDP-N-acetyl-D-galactosamine. UTP + N-Acetyl-alpha-D-galactosamine 1-phosphate <=> Diphosphate + UDP-N-acetyl-D-galactosamine (R10183, EC 2.7.7.83). Catalysed by UDP-N-acetylglucosamine/UDP-N-acetylgalactosamine diphosphorylase: UAP1L1, UAP1.
  N-Acetyl-D-glucosamine => N-Acetyl-D-glucosamine 6-phosphate. ATP + N-Acetyl-D-glucosamine <=> ADP + N-Acetyl-D-glucosamine 6-phosphate (R01201, EC 2.7.1.59). Catalysed by N-acetylglucosamine kinase: NAGK (101041792).
  D-Fructose 6-phosphate <=> D-Mannose 6-phosphate. D-Mannose 6-phosphate <=> D-Fructose 6-phosphate (R00772, EC 5.3.1.8). Catalysed by mannose-6-phosphate isomerase: MPI (101036209).
  UDP-glucose <=> UDP-alpha-D-galactose (R00291, EC 5.1.3.2). Catalysed by UDP-glucose 4-epimerase: GALE (101040052).
  D-Glucosamine 6-phosphate => D-Fructose 6-phosphate. D-Glucosamine 6-phosphate + H2O <=> D-Fructose 6-phosphate + Ammonia (R00765, EC 3.5.99.6). Catalysed by glucosamine-6-phosphate deaminase: GNPDA1 (101040066), GNPDA2 (101027989).
  Chitin => N-Acetyl-D-glucosamine. Chitin + H2O <=> N-Acetyl-D-glucosamine + Chitin (R01206, EC 3.2.1.14). Catalysed by chitinase: 101044746, 101045073, CHIT1 (101031003).
  N-Acetyl-D-glucosamine <=> N-Acetyl-D-mannosamine (R01207, EC 5.1.3.8). Catalysed by N-acylglucosamine 2-epimerase: RENBP (101052023).
  N-Acetyl-D-mannosamine => N-Acetyl-D-mannosamine 6-phosphate. ATP + N-Acetyl-D-mannosamine <=> ADP + N-Acetyl-D-mannosamine 6-phosphate (R02705, EC 2.7.1.60). Catalysed by bifunctional UDP-N-acetylglucosamine 2-epimerase / N-acetylmannosamine kinase: GNE (101043530).
  N-Acetyl-D-glucosamine 6-phosphate => D-Glucosamine 6-phosphate. N-Acetyl-D-glucosamine 6-phosphate + H2O <=> D-Glucosamine 6-phosphate + Acetate (R02059, EC 3.5.1.25). Catalysed by N-acetylglucosamine-6-phosphate deacetylase: AMDHD2 (101052784).
  D-Glucosamine => D-Glucosamine 6-phosphate. ATP + D-Glucosamine <=> ADP + D-Glucosamine 6-phosphate (R01961, EC 2.7.1.1). Catalysed by hexokinase: HK1, HKDC1, HK2, HK3.
  Chitin => Chitobiose. Chitin + H2O <=> Chitobiose + Chitin (R02334, EC 3.2.1.14). Catalysed by chitinase: 101044746, 101045073, CHIT1.
  Chitobiose => N-Acetyl-D-glucosamine. Chitobiose + H2O <=> 2 N-Acetyl-D-glucosamine (R00022, EC 3.2.1.52). Catalysed by hexosaminidase: HEXA (101052790), HEXB (101036576).
  alpha-D-Glucose 6-phosphate <=> beta-D-Fructose 6-phosphate (R02740, EC 5.3.1.9). Catalysed by glucose-6-phosphate isomerase: GPI (101038160).
  alpha-D-Glucose 6-phosphate <=> D-Fructose 6-phosphate (R13199, EC 5.3.1.9). Catalysed by glucose-6-phosphate isomerase: GPI.
  GDP-L-fucose <=> GDP-4-dehydro-6-deoxy-D-mannose. GDP-L-fucose + NADP+ <=> GDP-4-dehydro-6-deoxy-D-mannose + NADPH + H+ (R05692, EC 1.1.1.271). Catalysed by GDP-L-fucose synthase: TSTA3 (101031649).
  D-Fructose => D-Fructose 6-phosphate. ATP + D-Fructose <=> ADP + D-Fructose 6-phosphate (R00760, EC 2.7.1.1). Catalysed by hexokinase: HK1, HKDC1, HK2, HK3.
  N-Acetyl-D-galactosamine => N-Acetyl-alpha-D-galactosamine 1-phosphate. N-Acetyl-D-galactosamine + ATP <=> N-Acetyl-alpha-D-galactosamine 1-phosphate + ADP (R08967, EC 2.7.1.157). Catalysed by N-acetylgalactosamine kinase: GALK2 (101030526).

## Other genes on the map
  NANS (101027621): sialic acid synthase [K05304; EC 2.5.1.56, 2.5.1.57, 2.5.1.132]
  NANP (101047872): LOW QUALITY PROTEIN: N-acylneuraminate-9-phosphatase [K01097; EC 3.1.3.29]
  NPL (101037350): N-acetylneuraminate lyase [K01639; EC 4.1.3.3]
  CMAS (101042258): N-acylneuraminate cytidylyltransferase [K21749; EC 2.7.7.43, 2.7.7.92]
  101054322: NADH-cytochrome b5 reductase-like isoform X2 [K00326; EC 1.6.2.2]
  101028337: NADH-cytochrome b5 reductase 1 [K00326; EC 1.6.2.2]
  101039732: NADH-cytochrome b5 reductase 2 isoform X2 [K00326; EC 1.6.2.2]
  101036918: cytochrome b5 reductase 4 isoform X1 [K00326; EC 1.6.2.2]
  101052469: NADH-cytochrome b5 reductase 3 [K00326; EC 1.6.2.2]
  GMDS (101050214): GDP-mannose 4,6 dehydratase isoform X1 [K01711; EC 4.2.1.47]

## Compounds on the reference map, across all species
UDP-glucose; D-Glucose; UDP-N-acetyl-alpha-D-glucosamine; UDP-alpha-D-galactose; D-Fructose 6-phosphate; D-Fructose; GDP-mannose; D-Glucose 1-phosphate; CMP-N-acetylneuraminate; N-Acetyl-D-glucosamine; D-Mannose; UDP-glucuronate; D-Xylose; UDP-D-xylose; D-Glucuronate; UDP-N-acetyl-D-galactosamine; D-Arabinose; L-Arabinose; alpha-D-Glucose; N-Acetylneuraminate; D-Mannose 6-phosphate; GDP-L-fucose; D-Glucosamine; D-Galacturonate; D-Glucosamine 6-phosphate; N-Acetyl-D-glucosamine 6-phosphate; GDP-glucose; alpha-D-Galactose 1-phosphate; Chitin; ADP-glucose; CDP-glucose; UDP-D-galacturonate; D-Mannose 1-phosphate; N-Acetyl-D-mannosamine; alpha-D-Glucose 6-phosphate; Pectin; Chitosan; UDP-L-arabinose; GDP-D-mannuronate; alpha-D-Galactose; Ferricytochrome b5; Ferrocytochrome b5; L-Fucose; UDP-N-acetylmuramate; N-Acetyl-D-galactosamine; UDP-N-acetyl-D-mannosamine; CDP-4-dehydro-6-deoxy-D-glucose; GDP-4-dehydro-6-deoxy-D-mannose; UDP-apiose; Chitobiose; CDP-abequose; UDP-L-rhamnose; GDP-L-galactose; 1,4-beta-D-Xylan; Arabinan; N-Acetylmuramate; GDP-6-deoxy-D-talose; L-Fucose 1-phosphate; GDP-6-deoxy-D-mannose; N-Glycoloyl-neuraminate; CDP-3,6-dideoxy-D-glucose; CDP-3,6-dideoxy-D-mannose; CMP-N-glycoloylneuraminate; UDP-alpha-D-galactofuranose; beta-L-Arabinose 1-phosphate; 1-Phospho-alpha-D-galacturonate; UDP-4-dehydro-6-deoxy-D-glucose; N-Acetyl-D-mannosamine 6-phosphate; CDP-4-dehydro-3,6-dideoxy-D-glucose; N-Acetyl-alpha-D-glucosamine 1-phosphate; UDP-N-acetyl-2-amino-2-deoxy-D-glucuronate; UDP-2-acetamido-4-dehydro-2,6-dideoxyglucose; UDP-2-acetamido-4-amino-2,4,6-trideoxy-alpha-D-glucose; UDP-N-acetyl-3-(1-carboxyvinyl)-D-glucosamine; D-Glucuronate 1-phosphate; D-Glucosaminide; alpha-D-Glucosamine 1-phosphate; UDP-N-acetyl-D-mannosaminouronate; N-Acetylneuraminate 9-phosphate; D-Galactosamine 6-phosphate; UDP-6-sulfoquinovose; UDP-N-acetyl-D-galactosaminuronic acid; GDP-L-gulose; UDP-L-Ara4N; UDP-L-Ara4FN; UDP-L-Ara4O; Undecaprenyl phosphate alpha-L-Ara4FN; Undecaprenyl phosphate alpha-L-Ara4N; alpha-D-Arabinopyranose 1-phosphate; N-Acetylmuramic acid 6-phosphate; GDP-D-arabinopyranose; CDP-4-dehydro-3,6-dideoxy-D-glucose epimer; CDP-ascarylose; UDP-4-keto-rhamnose; N-Acetyl-alpha-D-galactosamine 1-phosphate; UDP-L-arabinofuranose; UDP-2,3-diacetamido-2,3-dideoxy-alpha-D-glucuronate; UDP-2,3-diacetamido-2,3-dideoxy-alpha-D-mannuronate; 1,6-Anhydro-N-acetyl-beta-muramate; UDP-2-acetamido-2,6-dideoxy-beta-L-arabino-hexos-4-ulose; UDP-4-amino-4,6-dideoxy-N-acetyl-beta-L-altrosamine; UDP-2,4-bis(acetamido)-2,4,6-trideoxy-beta-L-altropyranose; 2,4-Bis(acetamido)-2,4,6-trideoxy-beta-L-altropyranose; Pseudaminic acid; CMP-pseudaminic acid; UDP-N,N'-diacetylbacillosamine; UDP-2-acetamido-3-amino-2,3-dideoxy-alpha-D-glucuronate; UDP-2-acetamido-2-deoxy-alpha-D-ribo-hex-3-uluronate; N,N'-Diacetyllegionaminate; CMP-N,N'-diacetyllegionaminate; 2,4-Diacetamido-2,4,6-trideoxy-D-mannopyranose; GDP-4-amino-4,6-dideoxy-alpha-D-mannose; GDP-4-acetamido-4,6-dideoxy-alpha-D-mannose; 3-Deoxy-D-glycero-D-galacto-non-2-ulopyranosonate; N-Acetylmuramic acid alpha-1-phosphate; 3-Deoxy-D-glycero-D-galacto-non-2-ulopyranosonate 9-phosphate; CMP-3-deoxy-D-glycero-D-galacto-non-2-ulopyranosonate; alpha-D-Galactosamine 1-phosphate

## Modules complete in this genome
  UDP-Glc biosynthesis, Glc => UDP-Glc (M00549)
  UDP-Gal biosynthesis, Gal => UDP-Gal (M00554)
  UDP-GlcNAc biosynthesis, eukaryotes, Fru-6P => UDP-GlcNAc (M00892)
  UDP-GlcNAc biosynthesis, GlcNAc => UDP-GlcNAc (M01003)
  GDP-Man biosynthesis, Man => GDP-Man (M01015)
  GDP-L-Fuc biosynthesis, L-Fuc => GDP-L-Fuc (M01001)
  GDP-Man biosynthesis, Fru-6P => GDP-Man (M01000)

## Related pathways
  Glycolysis / Gluconeogenesis; Pentose and glucuronate interconversions; Fructose and mannose metabolism; Galactose metabolism; Ascorbate and aldarate metabolism; Starch and sucrose metabolism; N-Glycan biosynthesis; Neomycin, kanamycin and gentamicin biosynthesis
